Organism: Rattus norvegicus (translated from human by orthology)
Evidence: text mining, prediction, high-throughput screens or automatic expansion of pathway diagrams; not curated as such by hand

Text-mined or predicted regulation:
Transcription factors without a cited paper, each regulates transcription of [this gene product]: A0A8I5ZMQ8, E2f4, Esr1, Fos, Foxa1, Gata2, Gata3, Tal1, Tfap2c [PAZAR, DoRothEA confidence D]; A6IXY6 [ENCODE-proximal]; A6K0R2, Tcf7 [ReMap, DoRothEA confidence D]; Spi1 [ARACNe-GTEx, PAZAR, DoRothEA confidence D]

Target: Gcnt1
Identifier: A0A8I5ZR94